Pathway: Mismatch repair - Corynebacterium casei
KEGG pathway ccg03430
Organism: Corynebacterium casei (Prokaryotes > Bacteria > Actinomycetota > Corynebacterium)
Genes are placed on KEGG's reference pathway by orthology. The organism may not use every step.
Class: Genetic Information Processing > Replication and repair

DNA mismatch repair (MMR) is a highly conserved biological pathway that plays a key role in maintaining genomic stability. MMR corrects DNA mismatches generated during DNA replication, thereby preventing mutations from becoming permanent in dividing cells. MMR also suppresses homologous recombination and was recently shown to play a role in DNA damage signaling. Defects in MMR are associated with genome-wide instability, predisposition to certain types of cancer including HNPCC, resistance to certain chemotherapeutic agents, and abnormalities in meiosis and sterility in mammalian systems. The Escherichia coli MMR pathway has been extensively studied and is well characterized. In E. coli, the mismatch-activated MutS-MutL-ATP complex licenses MutH to incise the nearest unmethylated GATC sequence. UvrD and an exonuclease generate a gap. This gap is filled by pol III and DNA ligase. The GATC sites are then methylated by Dam. Several human MMR proteins have been identified based on their homology to E. coli MMR proteins. These include human homologs of MutS and MutL. Although E. coli MutS and MutL proteins are homodimers, human MutS and MutL homologs are heterodimers. The role of hemimethylated dGATC sites as a signal for strand discrimination is not conserved from E. coli to human. Human MMR is presumed to be nick-directed in vivo, and is thought to discriminate daughter and template strands using a strand-specific nick.

## Genes
- CCASEI_10625: ATP-dependent DNA helicase II [K03657; EC 5.6.2.4]
- CCASEI_10640: ATP-dependent DNA helicase II [K03657; EC 5.6.2.4]
- CCASEI_10130: ATP-dependent DNA helicase II [K03657; EC 5.6.2.4]
- xseA (CCASEI_09525): exodeoxyribonuclease VII large subunit [K03601; EC 3.1.11.6]
- CCASEI_09530: exodeoxyribonuclease small subunit [K03602; EC 3.1.11.6]
- CCASEI_11145: Single-stranded DNA-binding protein [K03111]
- CCASEI_13560: single-stranded DNA-binding protein [K03111]
- CCASEI_11840: single-stranded DNA-binding protein [K03111]
- dnaE (CCASEI_05645): DNA polymerase III subunit alpha [K02337; EC 2.7.7.7]
- CCASEI_00010: DNA polymerase III subunit beta [K02338; EC 2.7.7.7]
- CCASEI_01720: DNA polymerase III subunits gamma and tau [K02343; EC 2.7.7.7]
- CCASEI_04320: hypothetical protein [K02340; EC 2.7.7.7]
- CCASEI_02020: DNA polymerase III subunit delta' [K02341; EC 2.7.7.7]
- CCASEI_08305: DNA polymerase III epsilon subunit [K02342; EC 2.7.7.7]
- CCASEI_08495: DNA polymerase III subunit epsilon [K02342; EC 2.7.7.7]
- CCASEI_05700: hypothetical protein [K02342; EC 2.7.7.7]
- CCASEI_01690: DNA polymerase III subunit epsilon [K02342; EC 2.7.7.7]
- ligA (CCASEI_08490): NAD-dependent DNA ligase LigA [K01972; EC 6.5.1.2]
- CCASEI_04340: adenine-specific DNA methyltransferase [K06223; EC 2.1.1.72]
